Organism: Helianthus annuus
Source: MapMan bin assignment (PLAZA 5.0)

Genes assigned to this bin (80):
HanXRQChr04g0096911, HanXRQChr03g0062931, HanXRQChr13g0412291, HanXRQChr09g0240671, HanXRQChr17g0546781, HanXRQChr04g0096981, HanXRQChr03g0062921, HanXRQChr12g0359851, HanXRQChr03g0069361, HanXRQChr10g0310921, HanXRQChr03g0075911, HanXRQChr15g0489151, HanXRQChr12g0367911, HanXRQChr11g0342391, HanXRQChr09g0244041, HanXRQChr13g0412991, HanXRQChr13g0412901, HanXRQChr14g0457721, HanXRQChr15g0489201, HanXRQChr10g0295131, HanXRQChr09g0240851, HanXRQChr15g0489181, HanXRQChr14g0428781, HanXRQChr15g0489111, HanXRQChr04g0097101,
HanXRQChr16g0522111, HanXRQChr03g0062941, HanXRQChr09g0242521, HanXRQChr09g0240921, HanXRQChr03g0063401, HanXRQChr09g0242571, HanXRQChr15g0489141, HanXRQChr14g0462511, HanXRQChr16g0502581, HanXRQChr08g0235621, HanXRQChr02g0059911, HanXRQChr08g0216461, HanXRQChr07g0202381, HanXRQChr04g0097041, HanXRQChr17g0550281, HanXRQChr02g0059941, HanXRQChr04g0097071, HanXRQChr12g0359791, HanXRQChr08g0216471, HanXRQChr14g0430931, HanXRQChr15g0489231, HanXRQChr09g0249551, HanXRQChr09g0240941, HanXRQChr09g0240591, HanXRQChr12g0359871,
HanXRQChr08g0234621, HanXRQChr13g0392051, HanXRQChr09g0264981, HanXRQChr15g0464731, HanXRQChr10g0285051, HanXRQChr16g0522081, HanXRQChr12g0359861, HanXRQChr07g0202371, HanXRQChr02g0059961, HanXRQChr09g0264931, HanXRQChr17g0546821, HanXRQChr08g0237421, HanXRQChr03g0071561, HanXRQChr09g0242591, HanXRQChr03g0082761, HanXRQChr12g0359891, HanXRQChr13g0412891, HanXRQChr09g0242511, HanXRQChr14g0436161, HanXRQChr10g0295101, HanXRQChr07g0206931, HanXRQChr10g0311061, HanXRQChr09g0259951, HanXRQChr09g0242641, HanXRQChr16g0522121,
HanXRQChr17g0567061, HanXRQChr10g0311091, HanXRQChr10g0287671, HanXRQChr12g0366511, HanXRQChr10g0311101

MapMan bin: Phytohormone action > signalling peptides > CRP (cysteine-rich-peptide) category > RALF/RALFL-peptide activity > RALF-peptide receptor (CrRLK1L)
Identifier: 11.10.2.4.2
Parent bin: Phytohormone action > signalling peptides > CRP (cysteine-rich-peptide) category > RALF/RALFL-peptide activity
